Organism: Erysipelothrix inopinata. Proteins placed by automatic annotation (unreviewed entries).

Sub-pathway: CTP from cytidine
Step 1 of 3: uridine/cytidine kinase (EC 2.7.1.48). Genes: udk (H9L01_09790, A0A7G9RYG9)
  uridine + ATP = UMP + ADP + H(+) [RHEA:16825]
  cytidine + ATP = CMP + ADP + H(+) [RHEA:24674]

Pathway: CTP biosynthesis via salvage pathway (pyrimidine metabolism) in Erysipelothrix inopinata.
